# Other glycan degradation - Brachybacterium huguangmaarense
KEGG pathway bhq00511
Organism: Brachybacterium huguangmaarense (Prokaryotes > Bacteria > Actinomycetota > Brachybacterium)
Derived from the reference map by orthology, which does not show that the pathway is active here.
Class: Metabolism > Glycan biosynthesis and metabolism

## Genes
  BRM3_05840: DUF4981 domain-containing protein [K01190; EC 3.2.1.23]
  BRM3_05925: family 20 glycosylhydrolase [K12373; EC 3.2.1.52]
  BRM3_13795: alpha-L-fucosidase [K01206; EC 3.2.1.51]
